Alternate Carbon Metabolism in Hippea jasoniae Mar08 272r
Subsystem of EMBL GEMs Hippea jasoniae Mar08 272r, a genome-scale metabolic model of Hippea jasoniae Mar08 272r. It holds 36 reactions and 34 genes.
The model file names no subsystems; reactions are grouped by the subsystem or pathway that their identifiers have in BiGG, VMH, KEGG or MetaCyc, so a group may be only a fragment of its pathway.

reaction | equation | compartment | EC | gene rule | PMID
S-Propane-1,2-diol facilitated transport | (S)-Propane-1,2-diol [extracellular space] ⇌ (S)-Propane-1,2-diol [cytosol] | several | - | - | -
Lacaldehyde reductase (S-propane-1,2-diol forming) | H+ + L-Lactaldehyde + NADH ⇌ (S)-Propane-1,2-diol + NAD+ | cytosol | 1.1.1.77 | WP_035589816.1 or WP_084675094.1 | -
Arabinose-5-phosphate isomerase | D-Ribulose 5-phosphate ⇌ D-Arabinose 5-phosphate | cytosol | 5.3.1.13 | WP_035588307.1 | -
N-acetylmuramate 6-phosphate hydrolase | N-acetylmuramate 6-phosphate + H2O → N-Acetyl-D-glucosamine 6-phosphate + D-Lactate | cytosol | 4.2.1.126 | - | -
N-acetylmannosamine 6-phosphate epimerase | N-Acetyl-D-mannosamine 6-phosphate ⇌ N-Acetyl-D-glucosamine 6-phosphate | cytosol | 5.1.3.9 | - | -
N-Acetylneuraminate lyase | N-Acetylneuraminate → N-Acetyl-D-mannosamine + Pyruvate | cytosol | 4.1.3.3 | - | -
N-acetyl-D-mannosamine kinase | N-Acetyl-D-mannosamine + ATP → N-Acetyl-D-mannosamine 6-phosphate + ADP + H+ | cytosol | 2.7.1.60 | - | -
Methylisocitrate lyase | Methylisocitrate ⇌ Pyruvate + Succinate | cytosol | 4.1.3.30 | - | -
Alcohol dehydrogenase (methanol) | Methanol + NAD+ ⇌ Formaldehyde + H+ + NADH | cytosol | 1.1.1.244 | - | -
Alcohol dehydrogenase (glycerol) | D-Glyceraldehyde + H+ + NADH ⇌ Glycerol + NAD+ | cytosol | 1.1.1.72 | WP_051904557.1 | -
Alcohol dehydrogenase (butanol) | NAD+ + Butanol ⇌ Butanal + H+ + NADH | cytosol | 1.1.1, 1.1.1.- | WP_051904557.1 | -
Aldehyde dehydrogenase (acetaldehyde, NAD) | Acetaldehyde + H2O + NAD+ → Acetate + 2 H+ + NADH | cytosol | 1.2.1.5 | WP_035589816.1 | -
L-fucose isomerase | D Arabinose ⇌ D-Ribulose | cytosol | 5.3.1.3 | WP_084675089.1 | -
3,5-cyclic-nucleotide phosphodiesterase | H2O + Cyclic diguanosine monophosphate → H+ + 5-Phosphoguanylyl(3->5)guanosine | cytosol | - | WP_035586666.1 or WP_035586844.1 or WP_035587785.1 or WP_035588176.1 or WP_035588338.1 or WP_035588482.1 or WP_051904328.1 or WP_051904349.1 or WP_051904352.1 or WP_084675032.1 or WP_084675046.1 | -
Fatty acid oxidation (Butanoyl-CoA ) | Butanoyl-CoA + FAD + H2O + NAD+ → Acetoacetyl-CoA + FADH2 + H+ + NADH | cytosol | - | - | -
Fructose-1-phosphate kinase | ATP + D-Fructose 1-phosphate → ADP + D-Fructose 1,6-bisphosphate + H+ | cytosol | 2.7.1.56 | - | -
Glycerol-3-phosphate dehydrogenase (NADP) | Glycerol 3-phosphate + NADP+ ⇌ Dihydroxyacetone phosphate + H+ + NADPH | cytosol | 1.1.1.94 | WP_051904432.1 | -
Tagatose-bisphosphate aldolase | D-Tagatose 1,6-biphosphate ⇌ Dihydroxyacetone phosphate + Glyceraldehyde 3-phosphate | cytosol | 4.1.2.40 | - | -
Galactitol-1-phosphate dehydrogenase | Galactitol 1-phosphate + NAD+ ⇌ H+ + NADH + D-Tagatose 6-phosphate | cytosol | 1.1.1.251, 1.1.1. | - | -
Phosphofructokinase | ATP + D-Tagatose 6-phosphate → ADP + H+ + D-Tagatose 1,6-biphosphate | cytosol | 2.7.1.56 | WP_035588402.1 | -
Hydroxypyruvate reductase (NADH) | H+ + Hydroxypyruvate + NADH → (R)-Glycerate + NAD+ | cytosol | 1.1.1.81 | WP_035588302.1 | -
Methylmalonyl-CoA mutase | Succinyl-CoA → (S)-Methylmalonyl-CoA | cytosol | - | WP_035588888.1 | -
Methylmalonyl-CoA epimerase | (R)-Methylmalonyl-CoA ⇌ (S)-Methylmalonyl-CoA | cytosol | 5.1.99.1 | WP_035588892.1 | -
Methylmalonyl-CoA mutase | Succinyl-CoA → (R)-Methylmalonyl-CoA | cytosol | 5.4.99.2 | WP_035588888.1 | -
Phenylacetate-CoA ligase | ATP + CoA + Phenylacetic acid → AMP + Phenylacetyl-CoA + Diphosphate | cytosol | 6.2.1.30 | WP_035587263.1 or WP_035588697.1 | -
Phosphoglycolate phosphatase | 2-Phosphoglycolate + H2O → Glycolate + Phosphate | cytosol | 3.1.3.18 | WP_035586410.1 | -
Glycolate oxidase | Glycolate + Menaquinone 8 → Glyoxylate + Menaquinol 8 | cytosol | - | WP_035588770.1 and WP_084675113.1 | -
Glycine transaminase | L-Glutamate + Glyoxylate → 2-Oxoglutarate + Glycine | cytosol | 2.6.1.44 | - | -
Phosphomannomutase | D-Mannose 1-phosphate ⇌ D-Mannose 6-phosphate | cytosol | 5.4.2.8 | WP_035588495.1 | -
Mannose-6-phosphate isomerase | D-Mannose 6-phosphate ⇌ D-Fructose 6-phosphate | cytosol | 5.3.1.8 | WP_035589114.1 or WP_051904441.1 | -
Pyruvate synthase | 2-Oxobutanoate + CoA + Ferredoxin (oxidized form 4:2) ⇌ CO2 + H+ + Propanoyl-CoA + Ferredoxin (reduced form 4:2) | cytosol | - | - | -
2-methylcitrate synthase | H2O + Oxaloacetate + Propanoyl-CoA → 2-Methylcitrate + CoA + H+ | cytosol | 2.3.3.5 | WP_035586776.1 | -
2-methylcitrate dehydratase | 2-Methylcitrate → Cis-2-Methylaconitate + H2O | cytosol | 4.2.1.79 | - | -
2-methylisocitrate dehydratase | Cis-2-Methylaconitate + H2O ⇌ Methylisocitrate | cytosol | 4.2.1.99 | WP_035589478.1 | -
UDPglucose 4-epimerase | UDPglucose ⇌ UDPgalactose | cytosol | 5.1.3.2 | WP_035586593.1 or WP_035587209.1 | -
UDPglucose--hexose-1-phosphate uridylyltransferase | Alpha-D-Galactose 1-phosphate + UDPglucose ⇌ D-Glucose 1-phosphate + UDPgalactose | cytosol | 2.7.7.12 | WP_035588149.1 | -